Phosphotransferase system (PTS) - Avibacterium volantium
KEGG pathway avt02060
Organism: Avibacterium volantium (Prokaryotes > Bacteria > other Gammaproteobacteria > Avibacterium)
Projected from a reference pathway through KEGG orthologs, so not all of it need apply to this organism.
Class: Environmental Information Processing > Membrane transport

Interactions and regulation (reference wiring, genes placed by orthology):
  ptsI activates ptsH by phosphorylation.
  ptsH activates crr, sacX, the complex of treB + crr, mtlA, the complex of manZ_3/manZ_1 + manY_2/manY_1 + manX_3/manX_1, the complex of levE_2/levE_1 + manZ_4/manZ_2 + agaC_2/agaC_1 + manX_4/manX_2 and manX_4/manX_2 by phosphorylation.
  crr is linked to D-Glucose 6-phosphate (relation type not given).
  The complex of manZ_3/manZ_1 + manY_2/manY_1 + manX_3/manX_1 is linked to D-Mannose 6-phosphate (relation type not given).
  crr is linked to Maltose 6'-phosphate/D-Glucose 6-phosphate (relation type not given).
  sacX is linked to Sucrose 6-phosphate (relation type not given).
  crr is linked to Arbutin 6-phosphate/Salicin 6-phosphate/6-Phospho-beta-D-glucosyl-(1,4)-D-glucose (relation type not given).
  manX_4/manX_2 is linked to D-Galactosamine 6-phosphate (relation type not given).
  The complex of levE_2/levE_1 + manZ_4/manZ_2 + agaC_2/agaC_1 + manX_4/manX_2 is linked to N-Acetyl-D-galactosamine 6-phosphate (relation type not given).
  crr is linked to N-Acetylmuramic acid 6-phosphate (relation type not given).
  The complex of treB + crr is linked to alpha,alpha'-Trehalose 6-phosphate (relation type not given).
  mtlA is linked to D-Mannitol 1-phosphate (relation type not given).
  ptsI activates fruB/ptsH by phosphorylation.
  fruB/ptsH activates fruA by phosphorylation.
  D-Glucose is linked to crr (relation type not given).
  D-Mannose is linked to the complex of manZ_3/manZ_1 + manY_2/manY_1 + manX_3/manX_1 (relation type not given).
  lacC is linked to beta-D-Fructose 1,6-bisphosphate (relation type not given).
  Maltose/D-Glucose is linked to crr (relation type not given).
  Sucrose is linked to sacX (relation type not given).
  Arbutin/Salicin/Cellobiose is linked to crr (relation type not given).
  N-Acetyl-D-galactosamine is linked to the complex of levE_2/levE_1 + manZ_4/manZ_2 + agaC_2/agaC_1 + manX_4/manX_2 (relation type not given).
  D-Galactosamine is linked to manX_4/manX_2 (relation type not given).
  Nitrogen is linked to ptsN (relation type not given).
  alpha,alpha-Trehalose is linked to the complex of treB + crr (relation type not given).
  N-Acetylmuramate is linked to crr (relation type not given).
  Mannitol is linked to mtlA (relation type not given).

Genes:
  ptsI (NCTC3438_01512): Phosphoenolpyruvate-protein phosphotransferase [K08483; EC 2.7.3.9]
  ptsH (NCTC3438_01513): Phosphocarrier protein HPr [K02784]
  crr (NCTC3438_01511): Glucose-specific phosphotransferase enzyme IIA component [K02777; EC 2.7.1.-]
  sacX (NCTC3438_01993): PTS system sac EIIBC component [K02810; EC 2.7.1.211]
  treB (NCTC3438_01375): EIIBC-Tre [K02819; EC 2.7.1.201]
  mtlA (NCTC3438_00631): EIICBA-Mtl [K02800; EC 2.7.1.197]
  manX_3 (NCTC3438_01944): EIIAB-Man [K02794; EC 2.7.1.191]
  manX_1 (NCTC3438_00765): EIIAB-Man [K02794; EC 2.7.1.191]
  manY_2 (NCTC3438_01945): PTS system mannose-specific EIIC component [K02795]
  manY_1 (NCTC3438_00764): PTS system mannose-specific EIIC component [K02795]
  manZ_3 (NCTC3438_01946): PTS system mannose-specific EIID component [K02796]
  manZ_1 (NCTC3438_00763): PTS system mannose-specific EIID component [K02796]
  manX_4 (NCTC3438_02164): EIIAB-Man [K02744; EC 2.7.1.-]
  manX_2 (NCTC3438_01906): EIIAB-Man [K02744; EC 2.7.1.-]
  levE_2 (NCTC3438_02167): Fructose-specific phosphotransferase enzyme IIB component [K02745; EC 2.7.1.-]
  levE_1 (NCTC3438_01909): Fructose-specific phosphotransferase enzyme IIB component [K02745; EC 2.7.1.-]
  agaC_2 (NCTC3438_02166): PTS system N-acetylgalactosamine-specific EIIC component 1 [K02746]
  agaC_1 (NCTC3438_01908): PTS system N-acetylgalactosamine-specific EIIC component 1 [K02746]
  manZ_4 (NCTC3438_02165): PTS system mannose-specific EIID component [K02747]
  manZ_2 (NCTC3438_01907): PTS system mannose-specific EIID component [K02747]
  fruB (NCTC3438_00121): Pseudo-HPr [K11183; EC 2.7.1.202]
  fruA (NCTC3438_00119): EIIBC-Fru [K02770; EC 2.7.1.202]
  lacC (NCTC3438_00120): Tagatose-6-phosphate kinase [K00882; EC 2.7.1.56]
  ptsN (NCTC3438_01873): Nitrogen regulatory protein [K02806; EC 2.7.1.-]
